Organism: Thalassolituus oleivorans MIL-1. Proteins placed by automatic annotation (unreviewed entries).

Sub-pathway: succinate from succinyl-CoA (ligase route)
Step 1 of 1: succinate--CoA ligase (ADP-forming) (EC 6.2.1.5); succinate--CoA ligase (GDP-forming) (EC 6.2.1.4). Genes: sucD (TOL_1498, M5DQZ6), sucC (TOL_1497, M5DRY8)
  succinate + ATP + CoA = succinyl-CoA + ADP + phosphate [RHEA:17661]
  GTP + succinate + CoA = succinyl-CoA + GDP + phosphate [RHEA:22120]

Sub-pathway: fumarate from succinate (eukaryal route)
Step 1 of 1: succinate dehydrogenase (EC 1.3.5.1). Genes: TOL_1492 (M5DRY3)
  a quinone + succinate = fumarate + a quinol [RHEA:40523]

Sub-pathway: (S)-malate from fumarate
Step 1 of 1: fumarate hydratase (EC 4.2.1.2). Genes: fumC (TOL_3154, M5E888)
  (S)-malate = fumarate + H2O [RHEA:12460]

Sub-pathway: oxaloacetate from (S)-malate (quinone route)
Step 1 of 1: malate dehydrogenase (quinone) (EC 1.1.5.4). Genes: mqo (TOL_0759, M5DPW4), mqo (TOL_1426, M5DQY1)
  (S)-malate + a quinone = a quinol + oxaloacetate [RHEA:46012]

Sub-pathway: isocitrate from oxaloacetate
Step 1 of 2: citrate synthase (unknown stereospecificity) (EC 2.3.3.16); citrate (Si)-synthase (EC 2.3.3.1). Genes: TOL_1489 (M5E2X4)
  oxaloacetate + acetyl-CoA + H2O = citrate + CoA + H(+) [RHEA:16845]
Step 1 of 2: citrate synthase (unknown stereospecificity) (EC 2.3.3.16); citrate (Si)-synthase (EC 2.3.3.1); 2-methylcitrate synthase (EC 2.3.3.5). Genes: TOL_1636 (M5DQ81)
  oxaloacetate + acetyl-CoA + H2O = citrate + CoA + H(+) [RHEA:16845]
  propanoyl-CoA + oxaloacetate + H2O = (2S,3S)-2-methylcitrate + CoA + H(+) [RHEA:23780]
Step 2 of 2: aconitate hydratase (EC 4.2.1.3). Genes: TOL_1693 (M5DSH3), TOL_1963 (M5DT29)
  citrate = D-threo-isocitrate [RHEA:10336]

Not placed at a step:
Other members. Genes: TOL_1491 (M5DR51)

Pathway: tricarboxylic acid cycle (carbohydrate metabolism) in Thalassolituus oleivorans MIL-1.
